Amino acid metabolism > degradation > branched-chain amino acid > branched-chain alpha-keto acid dehydrogenase complex > dihydrolipoamide dehydrogenase component E3
Pisum sativum, MapMan bin assignment (PLAZA 5.0)

Identifier: 4.2.7.2.3
Parent bin: Amino acid metabolism > degradation > branched-chain amino acid > branched-chain alpha-keto acid dehydrogenase complex

Genes assigned to this bin (1):
- Psat0s2692g0120
